Organism: Micromonospora haikouensis. Proteins placed by automatic annotation (unreviewed entries).

Sub-pathway: 7,8-dihydroneopterin triphosphate from GTP
Step 1 of 1: GTP cyclohydrolase I (EC 3.5.4.16). Genes: folE (TK50_17130, A0A0D0WZI6)
  GTP + H2O = 7,8-dihydroneopterin 3'-triphosphate + formate + H(+) [RHEA:17473]

Pathway: 7,8-dihydroneopterin triphosphate biosynthesis (cofactor biosynthesis) in Micromonospora haikouensis.
